Organism: Fusarium floridanum. Proteins placed by automatic annotation (unreviewed entries).

Sub-pathway: phosphatidylethanolamine from CDP-diacylglycerol
Step 1 of 2: CDP-diacylglycerol--serine O-phosphatidyltransferase (EC 2.7.8.8). Genes: CEP51_011689 (A0A428R925)
  a CDP-1,2-diacyl-sn-glycerol + L-serine = a 1,2-diacyl-sn-glycero-3-phospho-L-serine + CMP + H(+) [RHEA:16913]
Step 2 of 2: phosphatidylserine decarboxylase (EC 4.1.1.65). Genes: PSD2 (CEP51_015779, A0A428P314), PSD1 (CEP51_009276, A0A428RI56)
  a 1,2-diacyl-sn-glycero-3-phospho-L-serine + H(+) = a 1,2-diacyl-sn-glycero-3-phosphoethanolamine + CO2 [RHEA:20828]

Not placed at a step:
Other members. Genes: CEP51_007094 (A0A428RQN2)

Pathway: phosphatidylethanolamine biosynthesis (phospholipid metabolism) in Fusarium floridanum.
